Organism: Liquorilactobacillus capillatus DSM 19910. Proteins placed by automatic annotation (unreviewed entries).

Member: tRNA uracil 4-sulfurtransferase (EC 2.8.1.4). Genes: thiI (FC81_GL000472, A0A0R1LWT7)
  [ThiI sulfur-carrier protein]-S-sulfanyl-L-cysteine + a uridine in tRNA + 2 reduced [2Fe-2S]-[ferredoxin] + ATP + H(+) = [ThiI sulfur-carrier protein]-L-cysteine + a 4-thiouridine in tRNA + 2 oxidized [2Fe-2S]-[ferredoxin] + AMP + diphosphate [RHEA:24176]
  [ThiS sulfur-carrier protein]-C-terminal Gly-Gly-AMP + S-sulfanyl-L-cysteinyl-[cysteine desulfurase] + AH2 = [ThiS sulfur-carrier protein]-C-terminal-Gly-aminoethanethioate + L-cysteinyl-[cysteine desulfurase] + A + AMP + 2 H(+) [RHEA:43340]

Pathway: thiamine diphosphate biosynthesis (cofactor biosynthesis) in Liquorilactobacillus capillatus DSM 19910.
